Organism: Elaeis guineensis
Source: MapMan bin assignment (PLAZA 5.0)

Large subunit (2):
p5.00_sc00018_p0160, p5.00_sc00018_p0161

Small subunit (1):
p5.00_sc00017_p0251

MapMan bin: Amino acid metabolism > biosynthesis > glutamate family > glutamate-derived amino acids > arginine > carbamoyl phosphate synthetase heterodimer
Identifier: 4.1.1.1.2.1
Parent bin: Amino acid metabolism > biosynthesis > glutamate family > glutamate-derived amino acids > arginine
Child terms with annotated genes: Amino acid metabolism > biosynthesis > glutamate family > glutamate-derived amino acids > arginine > carbamoyl phosphate synthetase heterodimer > large subunit (2); Amino acid metabolism > biosynthesis > glutamate family > glutamate-derived amino acids > arginine > carbamoyl phosphate synthetase heterodimer > small subunit (1)
